One subsystem of EMBL GEMs Microbacterium foliorum DSM 12966, a genome-scale metabolic model of Microbacterium foliorum DSM 12966: 3 reactions and 4 genes.
The model file names no subsystems; reactions are grouped by the subsystem or pathway that their identifiers have in BiGG, VMH, KEGG or MetaCyc, so a group may be only a fragment of its pathway.

1. Glycolate oxidase, EC 1.1.3.15
   Glycolate + O2 → Glyoxylate + Hydrogen peroxide  (cytosol)
   Genes: DXT68_RS04735

2. Glyoxylate oxidase
   Glyoxylate + H2O + Nicotinamide adenine dinucleotide → 2 H+ + Nicotinamide adenine dinucleotide - reduced + Oxalate  (cytosol)
   Genes: hpaE or exaC

3. Glycine oxidase, EC 1.4.3.19, 1.4.3.3
   Glycine + H2O + O2 → Glyoxylate + Hydrogen peroxide + Ammonium  (cytosol)
   Genes: DXT68_RS01240

Genes: hpaE, exaC, DXT68_RS04735, DXT68_RS01240

Subsystem: Glyoxylate and dicarboxylate metabolism